Spermidine biosynthesis in Sphingomonas pokkalii

Class: Amine and polyamine biosynthesis. Proteins placed by automatic annotation (unreviewed entries).

Sub-pathway: spermidine from putrescine
Step 1 of 1: spermidine synthase (EC 2.5.1.16). Genes: speE (DD559_08655, A0A2U0SDC5)
  S-adenosyl 3-(methylsulfanyl)propylamine + putrescine = S-methyl-5'-thioadenosine + spermidine + H(+) [RHEA:12721]
